Organism: Pelagerythrobacter aerophilus. Proteins placed by automatic annotation (unreviewed entries).

Sub-pathway: AMP from IMP
Step 1 of 2: adenylosuccinate synthase (EC 6.3.4.4). Genes: purA (D2V04_09500, A0A418NHW4)
  IMP + L-aspartate + GTP = N(6)-(1,2-dicarboxyethyl)-AMP + GDP + phosphate + 2 H(+) [RHEA:15753]
Step 2 of 2: adenylosuccinate lyase (EC 4.3.2.2). Genes: D2V04_09770 (A0A418NHT9)
  (2S)-2-[5-amino-1-(5-phospho-beta-D-ribosyl)imidazole-4-carboxamido]succinate = 5-amino-1-(5-phospho-beta-D-ribosyl)imidazole-4-carboxamide + fumarate [RHEA:23920]
  N(6)-(1,2-dicarboxyethyl)-AMP = fumarate + AMP [RHEA:16853]

Pathway: AMP biosynthesis via de novo pathway (purine metabolism) in Pelagerythrobacter aerophilus.
